Organism: Arabidopsis thaliana
Source: MapMan bin assignment (MapMan store resource 532)

Genes assigned to this bin (5):
AT1G56045 AT3G11120 AT2G40205 AT3G08520 AT3G56020

MapMan bin: Protein biosynthesis > ribosome biogenesis > large ribosomal subunit (LSU) > LSU proteome > component eL41
Identifier: 17.1.2.1.43
Parent bin: Protein biosynthesis > ribosome biogenesis > large ribosomal subunit (LSU) > LSU proteome
